One subsystem of EMBL GEMs Pseudomonas azotifigens DSM 17556, a genome-scale metabolic model of Pseudomonas azotifigens DSM 17556: 7 reactions and 7 genes.
The model file names no subsystems; reactions are grouped by the subsystem or pathway that their identifiers have in BiGG, VMH, KEGG or MetaCyc, so a group may be only a fragment of its pathway.

reaction | equation | compartment | EC | gene rule | PMID
4 Hydroxyphenylpyruvateoxygen oxidoreductase | 3-(4-Hydroxyphenyl)pyruvate + O2 => CO2 + Homogentisate | cytosol | 1.13.11.27 | WP_028241337.1 | -
Homogentisateoxygen 1 2 oxidoreductase  decyclizing | O2 + Homogentisate => H+ + 4 Maleylacetoacetate | cytosol | 1.13.11.5 | WP_028241343.1 | -
Maleylacetoacetate isomerase | 4 Maleylacetoacetate => 4 Fumarylacetoacetate | cytosol | 5.2.1.2 | WP_028241336.1 | -
Fumarylacetoacetase | H2O + 4 Fumarylacetoacetate => Acetoacetate + Fumarate + H+ | cytosol | 3.7.1.2 | WP_028241344.1 | -
4 carboxy 2 hydroxymuconate 6 semialdehyde dehydrogenase | H2O + NAD+ + 2-Hydroxy-5-carboxymethylmuconate-Semialdehyde => 2 H+ + NADH + 5-Carboxymethyl-2-hydroxymuconate | cytosol | 1.2.1.60 | - | -
2-hydroxyhepta-2,4-diene-1,7-dioate isomerase | 2-Hydroxyhepta-2-4-dienedioate <=> 2-Oxohept-3-ene-1,7-dioate | cytosol | - | WP_028239007.1 or WP_043237792.1 | -
2-oxo-hept-3-ene-1,7-dioate hydratase | H2O + 2-Oxohept-3-ene-1,7-dioate => 2,4-Dihydroxyhept-2-enedioate | cytosol | 4.2.1.- | WP_043238716.1 | -

Subsystem: Tyrosine metabolism